One carbon pool by folate - Hylemonella gracilis
KEGG pathway hgr00670
Organism: Hylemonella gracilis (Prokaryotes > Bacteria > Betaproteobacteria > Hylemonella)
Projected from a reference pathway through KEGG orthologs, so not all of it need apply to this organism.
Class: Metabolism > Metabolism of cofactors and vitamins

[C1-unit interconversion, prokaryotes (module M00140, partly present)]
Step 1: Tetrahydrofolate <=> 5,10-Methylenetetrahydrofolate. 5,10-Methylenetetrahydrofolate + Glycine + H2O <=> Tetrahydrofolate + L-Serine (R00945, EC 2.1.2.1). Catalysed by glycine hydroxymethyltransferase: DW355_09925.
Step 2: 5,10-Methylenetetrahydrofolate <=> 5,10-Methenyltetrahydrofolate. 5,10-Methylenetetrahydrofolate + NADP+ <=> 5,10-Methenyltetrahydrofolate + NADPH (R01220, EC 1.5.1.5). Catalysed by methylenetetrahydrofolate dehydrogenase (NADP+) / methenyltetrahydrofolate cyclohydrolase: DW355_11635.
Step 3: 5,10-Methenyltetrahydrofolate <=> 10-Formyltetrahydrofolate. 5,10-Methenyltetrahydrofolate + H2O <=> 10-Formyltetrahydrofolate + H+ (R01655, EC 3.5.4.9). Catalysed by methylenetetrahydrofolate dehydrogenase (NADP+) / methenyltetrahydrofolate cyclohydrolase: DW355_11635.
Step 4: 10-Formyltetrahydrofolate <=> Tetrahydrofolate. Reaction R00943. No gene is listed for this step.

[Further reactions]
- 5-Methyltetrahydrofolate <=> Tetrahydrofolate. 5-Methyltetrahydrofolate + L-Homocysteine <=> Tetrahydrofolate + L-Methionine (R00946, EC 2.1.1.13). Catalysed by 5-methyltetrahydrofolate--homocysteine methyltransferase: DW355_03290, DW355_03270.
- 5,10-Methylenetetrahydrofolate <=> Dihydrofolate. dUMP + 5,10-Methylenetetrahydrofolate <=> Dihydrofolate + dTMP (R02101, EC 2.1.1.45). Catalysed by thymidylate synthase: DW355_10790.
- Dihydrofolate <=> Tetrahydrofolate. Tetrahydrofolate + NAD+ <=> Dihydrofolate + NADH + H+ (R00936, EC 1.5.1.3). Catalysed by dihydrofolate reductase: DW355_10780.
- Dihydrofolate <=> Tetrahydrofolate. Tetrahydrofolate + NADP+ <=> Dihydrofolate + NADPH + H+ (R00939, EC 1.5.1.3). Catalysed by dihydrofolate reductase: DW355_10780.
- 5,10-Methylenetetrahydrofolate => 5-Methyltetrahydrofolate. 5-Methyltetrahydrofolate + NAD+ <=> 5,10-Methylenetetrahydrofolate + NADH + H+ (R07168, EC 1.5.1.54). Catalysed by methylenetetrahydrofolate reductase (NADH): metF (DW355_05320).
- Folinic acid => 5,10-Methenyltetrahydrofolate. ATP + Folinic acid + H+ <=> ADP + Orthophosphate + 5,10-Methenyltetrahydrofolate (R02301, EC 6.3.3.2). Catalysed by 5-formyltetrahydrofolate cyclo-ligase: DW355_05800.
- 5,10-Methenyltetrahydrofolate => Tetrahydrofolate. 5'-Phosphoribosylglycinamide + 5,10-Methenyltetrahydrofolate + H2O <=> 5'-Phosphoribosyl-N-formylglycinamide + Tetrahydrofolate (R04326, EC 2.1.2.2). Catalysed by phosphoribosylglycinamide formyltransferase 1: DW355_08525.
- 10-Formyltetrahydrofolate => Tetrahydrofolate. 10-Formyltetrahydrofolate + H2O <=> Formate + Tetrahydrofolate (R00944, EC 3.5.1.10). Catalysed by formyltetrahydrofolate deformylase: purU (DW355_01770).
- 10-Formyltetrahydrofolate => Tetrahydrofolate. L-Methionyl-tRNA + 10-Formyltetrahydrofolate <=> Tetrahydrofolate + N-Formylmethionyl-tRNA (R03940, EC 2.1.2.9). Catalysed by methionyl-tRNA formyltransferase: DW355_11785.
- 10-Formyltetrahydrofolate <=> Tetrahydrofolate. 10-Formyltetrahydrofolate + 5'-Phosphoribosylglycinamide <=> Tetrahydrofolate + 5'-Phosphoribosyl-N-formylglycinamide (R04325, EC 2.1.2.2). Catalysed by phosphoribosylglycinamide formyltransferase 1: DW355_08525.
- 10-Formyltetrahydrofolate <=> Tetrahydrofolate. 10-Formyltetrahydrofolate + 1-(5'-Phosphoribosyl)-5-amino-4-imidazolecarboxamide <=> Tetrahydrofolate + 1-(5'-Phosphoribosyl)-5-formamido-4-imidazolecarboxamide (R04560, EC 2.1.2.3). Catalysed by phosphoribosylaminoimidazolecarboxamide formyltransferase / IMP cyclohydrolase: DW355_05490.
- Folate => Tetrahydrofolate. Tetrahydrofolate + 2 NAD+ <=> Folate + 2 NADH + 2 H+ (R00937, EC 1.5.1.3). Catalysed by dihydrofolate reductase: DW355_10780.
- Folate => Tetrahydrofolate. Tetrahydrofolate + 2 NADP+ <=> Folate + 2 NADPH + 2 H+ (R00940, EC 1.5.1.3). Catalysed by dihydrofolate reductase: DW355_10780.
- Folate <=> Dihydrofolate. Dihydrofolate + NAD+ <=> Folate + NADH + H+ (R02235, EC 1.5.1.3). Catalysed by dihydrofolate reductase: DW355_10780.
- Folate <=> Dihydrofolate. Dihydrofolate + NADP+ <=> Folate + NADPH + H+ (R02236, EC 1.5.1.3). Catalysed by dihydrofolate reductase: DW355_10780.

[Modules complete in this genome]
- Tetrahydrofolate biosynthesis, GTP => THF (M00126)
